Polypeptide chain elongation in Paenibacillus glacialis

Class: Protein biosynthesis. Proteins placed by automatic annotation (unreviewed entries).

Other members. Genes: efp (PGLA_05580, A0A168M2K7)
